Pyridoxal 5'-phosphate salvage in Oceanomicrobium pacificus

Class: Cofactor metabolism. Proteins placed by automatic annotation (unreviewed entries).

Sub-pathway: pyridoxal 5'-phosphate from pyridoxine 5'-phosphate
Step 1 of 1: pyridoxal 5'-phosphate synthase (EC 1.4.3.5). Genes: pdxH (GSH16_11985, A0A6B0TXG3)
  pyridoxine 5'-phosphate + O2 = pyridoxal 5'-phosphate + H2O2 [RHEA:15149]
  pyridoxamine 5'-phosphate + O2 + H2O = pyridoxal 5'-phosphate + H2O2 + NH4(+) [RHEA:15817]
